Organism: Phaeobacter gallaeciensis. Proteins placed by automatic annotation (unreviewed entries).

Member: anhydro-N-acetylmuramic acid kinase (EC 2.7.1.170). Genes: anmK (JL2886_03753, A0A1B0ZX05)
  1,6-anhydro-N-acetyl-beta-muramate + ATP + H2O = N-acetyl-D-muramate 6-phosphate + ADP + H(+) [RHEA:24952]

Pathway: 1,6-anhydro-N-acetylmuramate degradation (amino-sugar metabolism) in Phaeobacter gallaeciensis.
